TMEM38B
Organism: Homo sapiens
Evidence: text mining, prediction, high-throughput screens or automatic expansion of pathway diagrams; not curated as such by hand
Identifier: Q9NVV0
Protein name: Trimeric intracellular cation channel type B

Text-mined or predicted regulation:
- Transcription factors without a cited paper, each regulates transcription of TMEM38B: CEBPA, CTCF, E2F4, EGR1, ESR1, FOXA1, GATA3, HNF4A, MITF, PRDM14, SOX2, STAT1, TFAP2C, TP53, ZNF263 [PAZAR, DoRothEA confidence D]

Intercellular roles and location: intracellular, transmembrane, transmembrane predicted